Pyridoxal 5'-phosphate salvage in Mycolicibacterium iranicum

Class: Cofactor metabolism. Proteins placed by automatic annotation (unreviewed entries).

Sub-pathway: pyridoxal 5'-phosphate from pyridoxine 5'-phosphate
Step 1 of 1: pyridoxal 5'-phosphate synthase (EC 1.4.3.5). Genes: pdxH (FHR72_002295, A0A839QC57)
  pyridoxine 5'-phosphate + O2 = pyridoxal 5'-phosphate + H2O2 [RHEA:15149]
  pyridoxamine 5'-phosphate + O2 + H2O = pyridoxal 5'-phosphate + H2O2 + NH4(+) [RHEA:15817]
